A KEGG organism pathway
Organism: Anopheles coluzzii (Eukaryotes > Animals > Insects > Diptera)
The steps and any description are KEGG's general ones. This genome's genes are matched to them by orthology.

Reactions
* FMN => FAD. ATP + FMN <=> Diphosphate + FAD (R00161, EC 2.7.7.2). Catalysed by FAD synthetase: 120949014.
* FMN => Riboflavin. FMN + H2O <=> Riboflavin + Orthophosphate (R00548, EC 3.1.3.2). Catalysed by low molecular weight phosphotyrosine protein phosphatase: 120961675, Argp (120957290); lysosomal acid phosphatase: Acph-1 (120947618), 120954025.
* Riboflavin => Reduced riboflavin. Reduced riboflavin + NADP+ <=> Riboflavin + NADPH + H+ (R05707, EC 1.5.1.30). Catalysed by biliverdin reductase / flavin reductase: 120949584.
* FAD => FADH2. FAD + NADPH + H+ <=> FADH2 + NADP+ (R09520, EC 1.5.1.30). Catalysed by biliverdin reductase / flavin reductase: 120949584.

Compounds on the reference map, across all species
FAD; GTP; FMN; D-Ribulose 5-phosphate; Dimethylallyl diphosphate; Riboflavin; Ribitol; Reduced riboflavin; 5-Amino-6-(5'-phosphoribosylamino)uracil; 2,5-Diamino-6-(5-phospho-D-ribosylamino)pyrimidin-4(3H)-one; FADH2; Prenol; Lumichrome; Reduced FMN; Dimethylbenzimidazole; 6,7-Dimethyl-8-(D-ribityl)lumazine; 5-Amino-6-(5'-phospho-D-ribitylamino)uracil; 5-Amino-6-(1-D-ribitylamino)uracil; 7-Hydroxy-6-methyl-8-ribityllumazine; L-3,4-Dihydroxybutan-2-one 4-phosphate; 2-Amino-5-formylamino-6-(5-phospho-D-ribosylamino)pyrimidin-4(3H)-one; 2,5-Diamino-6-(5-phospho-D-ribitylamino)pyrimidin-4(3H)-one; Dimethylallyl phosphate; Prenylated FMNH2

The pathway described above: Riboflavin metabolism - Anopheles coluzzii
KEGG pathway acoz00740
Class: Metabolism > Metabolism of cofactors and vitamins

Related pathways
* Pentose phosphate pathway; Pentose and glucuronate interconversions; Purine metabolism; Porphyrin metabolism; Terpenoid backbone biosynthesis
